A KEGG organism pathway
Organism: Diaphorobacter nitroreducens (Prokaryotes > Bacteria > Betaproteobacteria > Diaphorobacter)
Genes are placed on KEGG's reference pathway by orthology. The organism may not use every step.

[Reaction sequence 1]
1. Acetyl-[acyl-carrier protein] + Malonyl-[acyl-carrier protein] => Acetoacetyl-[acp]. Acetyl-[acyl-carrier protein] + Malonyl-[acyl-carrier protein] <=> Acetoacetyl-[acp] + CO2 + Acyl-carrier protein (R04355, EC 2.3.1.179, 2.3.1.41). Catalysed by 3-oxoacyl-[acyl-carrier-protein] synthase I: BA022_12210; 3-oxoacyl-[acyl-carrier-protein] synthase II: BA022_00605, BA022_06985.
2. Acetoacetyl-[acp] <=> (3R)-3-Hydroxybutanoyl-[acyl-carrier protein]. (3R)-3-Hydroxybutanoyl-[acyl-carrier protein] + NADP+ <=> Acetoacetyl-[acp] + NADPH + H+ (R04533, EC 1.1.1.100). Catalysed by 3-oxoacyl-[acyl-carrier protein] reductase: fabG (BA022_00595), BA022_15720.
3. (3R)-3-Hydroxybutanoyl-[acyl-carrier protein] <=> But-2-enoyl-[acyl-carrier protein]. (3R)-3-Hydroxybutanoyl-[acyl-carrier protein] <=> But-2-enoyl-[acyl-carrier protein] + H2O (R04428, EC 4.2.1.59). Catalysed by 3-hydroxyacyl-[acyl-carrier protein] dehydratase / trans-2-decenoyl-[acyl-carrier protein] isomerase: BA022_12215; 3-hydroxyacyl-[acyl-carrier-protein] dehydratase: BA022_07615.
4. But-2-enoyl-[acyl-carrier protein] <=> Butyryl-[acp]. Butyryl-[acp] + NAD+ <=> But-2-enoyl-[acyl-carrier protein] + NADH + H+ (R04429, EC 1.3.1.9). Catalysed by enoyl-[acyl-carrier protein] reductase I: BA022_03970. Alternatively: Butyryl-[acp] + NADP+ <=> But-2-enoyl-[acyl-carrier protein] + NADPH + H+ (R04430, EC 1.3.1.10). Catalysed by enoyl-[acyl-carrier protein] reductase I: BA022_03970.
5. Butyryl-[acp] + Malonyl-[acyl-carrier protein] => 3-Oxohexanoyl-[acp]. Butyryl-[acp] + Malonyl-[acyl-carrier protein] <=> 3-Oxohexanoyl-[acp] + CO2 + Acyl-carrier protein (R04952, EC 2.3.1.179, 2.3.1.41). Catalysed by 3-oxoacyl-[acyl-carrier-protein] synthase I: BA022_12210; 3-oxoacyl-[acyl-carrier-protein] synthase II: BA022_00605, BA022_06985.
6. 3-Oxohexanoyl-[acp] <=> (3R)-3-Hydroxyhexanoyl-[acyl-carrier protein]. (3R)-3-Hydroxyhexanoyl-[acyl-carrier protein] + NADP+ <=> 3-Oxohexanoyl-[acp] + NADPH + H+ (R04953, EC 1.1.1.100). Catalysed by 3-oxoacyl-[acyl-carrier protein] reductase: fabG, BA022_15720.
7. (3R)-3-Hydroxyhexanoyl-[acyl-carrier protein] <=> trans-Hex-2-enoyl-[acp]. (3R)-3-Hydroxyhexanoyl-[acyl-carrier protein] <=> trans-Hex-2-enoyl-[acp] + H2O (R04954, EC 4.2.1.59). Catalysed by 3-hydroxyacyl-[acyl-carrier protein] dehydratase / trans-2-decenoyl-[acyl-carrier protein] isomerase: BA022_12215; 3-hydroxyacyl-[acyl-carrier-protein] dehydratase: BA022_07615.
8. trans-Hex-2-enoyl-[acp] <=> Hexanoyl-[acp]. Hexanoyl-[acp] + NAD+ <=> trans-Hex-2-enoyl-[acp] + NADH + H+ (R04955, EC 1.3.1.9). Catalysed by enoyl-[acyl-carrier protein] reductase I: BA022_03970. Alternatively: Hexanoyl-[acp] + NADP+ <=> trans-Hex-2-enoyl-[acp] + NADPH + H+ (R04956, EC 1.3.1.10). Catalysed by enoyl-[acyl-carrier protein] reductase I: BA022_03970.
9. Hexanoyl-[acp] + Malonyl-[acyl-carrier protein] => 3-Oxooctanoyl-[acp]. Hexanoyl-[acp] + Malonyl-[acyl-carrier protein] <=> 3-Oxooctanoyl-[acp] + CO2 + Acyl-carrier protein (R04957, EC 2.3.1.179, 2.3.1.41). Catalysed by 3-oxoacyl-[acyl-carrier-protein] synthase I: BA022_12210; 3-oxoacyl-[acyl-carrier-protein] synthase II: BA022_00605, BA022_06985.
10. 3-Oxooctanoyl-[acp] <=> (3R)-3-Hydroxyoctanoyl-[acyl-carrier protein]. (3R)-3-Hydroxyoctanoyl-[acyl-carrier protein] + NADP+ <=> 3-Oxooctanoyl-[acp] + NADPH + H+ (R04536, EC 1.1.1.100). Catalysed by 3-oxoacyl-[acyl-carrier protein] reductase: fabG, BA022_15720.
11. (3R)-3-Hydroxyoctanoyl-[acyl-carrier protein] <=> trans-Oct-2-enoyl-[acp]. (3R)-3-Hydroxyoctanoyl-[acyl-carrier protein] <=> trans-Oct-2-enoyl-[acp] + H2O (R04537, EC 4.2.1.59). Catalysed by 3-hydroxyacyl-[acyl-carrier protein] dehydratase / trans-2-decenoyl-[acyl-carrier protein] isomerase: BA022_12215; 3-hydroxyacyl-[acyl-carrier-protein] dehydratase: BA022_07615.
12. trans-Oct-2-enoyl-[acp] <=> Octanoyl-[acp]. Octanoyl-[acp] + NAD+ <=> trans-Oct-2-enoyl-[acp] + NADH + H+ (R04958, EC 1.3.1.9). Catalysed by enoyl-[acyl-carrier protein] reductase I: BA022_03970. Alternatively: Octanoyl-[acp] + NADP+ <=> trans-Oct-2-enoyl-[acp] + NADPH + H+ (R04959, EC 1.3.1.10). Catalysed by enoyl-[acyl-carrier protein] reductase I: BA022_03970.
13. Octanoyl-[acp] + Malonyl-[acyl-carrier protein] => 3-Oxodecanoyl-[acp]. Octanoyl-[acp] + Malonyl-[acyl-carrier protein] <=> 3-Oxodecanoyl-[acp] + CO2 + Acyl-carrier protein (R04960, EC 2.3.1.179, 2.3.1.41). Catalysed by 3-oxoacyl-[acyl-carrier-protein] synthase I: BA022_12210; 3-oxoacyl-[acyl-carrier-protein] synthase II: BA022_00605, BA022_06985.
14. 3-Oxodecanoyl-[acp] <=> (3R)-3-Hydroxydecanoyl-[acyl-carrier protein]. (3R)-3-Hydroxydecanoyl-[acyl-carrier protein] + NADP+ <=> 3-Oxodecanoyl-[acp] + NADPH (R04534, EC 1.1.1.100). Catalysed by 3-oxoacyl-[acyl-carrier protein] reductase: fabG, BA022_15720.
15. (3R)-3-Hydroxydecanoyl-[acyl-carrier protein] <=> trans-Dec-2-enoyl-[acp]. (3R)-3-Hydroxydecanoyl-[acyl-carrier protein] <=> trans-Dec-2-enoyl-[acp] + H2O (R04535, EC 4.2.1.59). Catalysed by 3-hydroxyacyl-[acyl-carrier protein] dehydratase / trans-2-decenoyl-[acyl-carrier protein] isomerase: BA022_12215; 3-hydroxyacyl-[acyl-carrier-protein] dehydratase: BA022_07615.
16. trans-Dec-2-enoyl-[acp] <=> Decanoyl-[acp]. Decanoyl-[acp] + NAD+ <=> trans-Dec-2-enoyl-[acp] + NADH + H+ (R04961, EC 1.3.1.9). Catalysed by enoyl-[acyl-carrier protein] reductase I: BA022_03970. Alternatively: Decanoyl-[acp] + NADP+ <=> trans-Dec-2-enoyl-[acp] + NADPH + H+ (R04962, EC 1.3.1.10). Catalysed by enoyl-[acyl-carrier protein] reductase I: BA022_03970.
17. Decanoyl-[acp] + Malonyl-[acyl-carrier protein] => 3-Oxododecanoyl-[acp]. Decanoyl-[acp] + Malonyl-[acyl-carrier protein] <=> 3-Oxododecanoyl-[acp] + CO2 + Acyl-carrier protein (R04963, EC 2.3.1.179, 2.3.1.41). Catalysed by 3-oxoacyl-[acyl-carrier-protein] synthase I: BA022_12210; 3-oxoacyl-[acyl-carrier-protein] synthase II: BA022_00605, BA022_06985.
18. 3-Oxododecanoyl-[acp] <=> (3R)-3-Hydroxydodecanoyl-[acyl-carrier protein]. (3R)-3-Hydroxydodecanoyl-[acyl-carrier protein] + NADP+ <=> 3-Oxododecanoyl-[acp] + NADPH + H+ (R04964, EC 1.1.1.100). Catalysed by 3-oxoacyl-[acyl-carrier protein] reductase: fabG, BA022_15720.
19. (3R)-3-Hydroxydodecanoyl-[acyl-carrier protein] <=> trans-Dodec-2-enoyl-[acp]. (3R)-3-Hydroxydodecanoyl-[acyl-carrier protein] <=> trans-Dodec-2-enoyl-[acp] + H2O (R04965, EC 4.2.1.59). Catalysed by 3-hydroxyacyl-[acyl-carrier protein] dehydratase / trans-2-decenoyl-[acyl-carrier protein] isomerase: BA022_12215; 3-hydroxyacyl-[acyl-carrier-protein] dehydratase: BA022_07615.
20. trans-Dodec-2-enoyl-[acp] <=> Dodecanoyl-[acyl-carrier protein]. Dodecanoyl-[acyl-carrier protein] + NAD+ <=> trans-Dodec-2-enoyl-[acp] + NADH + H+ (R04724, EC 1.3.1.9). Catalysed by enoyl-[acyl-carrier protein] reductase I: BA022_03970. Alternatively: Dodecanoyl-[acyl-carrier protein] + NADP+ <=> trans-Dodec-2-enoyl-[acp] + NADPH + H+ (R04725, EC 1.3.1.10). Catalysed by enoyl-[acyl-carrier protein] reductase I: BA022_03970.
21. Dodecanoyl-[acyl-carrier protein] + Malonyl-[acyl-carrier protein] => 3-Oxotetradecanoyl-[acp]. Dodecanoyl-[acyl-carrier protein] + Malonyl-[acyl-carrier protein] <=> 3-Oxotetradecanoyl-[acp] + CO2 + Acyl-carrier protein (R04726, EC 2.3.1.179, 2.3.1.41). Catalysed by 3-oxoacyl-[acyl-carrier-protein] synthase I: BA022_12210; 3-oxoacyl-[acyl-carrier-protein] synthase II: BA022_00605, BA022_06985.
22. 3-Oxotetradecanoyl-[acp] <=> (3R)-3-Hydroxytetradecanoyl-[acyl-carrier protein]. (3R)-3-Hydroxytetradecanoyl-[acyl-carrier protein] + NADP+ <=> 3-Oxotetradecanoyl-[acp] + NADPH + H+ (R04566, EC 1.1.1.100). Catalysed by 3-oxoacyl-[acyl-carrier protein] reductase: fabG, BA022_15720.
23. (3R)-3-Hydroxytetradecanoyl-[acyl-carrier protein] <=> trans-Tetradec-2-enoyl-[acp]. (3R)-3-Hydroxytetradecanoyl-[acyl-carrier protein] <=> trans-Tetradec-2-enoyl-[acp] + H2O (R04568, EC 4.2.1.59). Catalysed by 3-hydroxyacyl-[acyl-carrier protein] dehydratase / trans-2-decenoyl-[acyl-carrier protein] isomerase: BA022_12215; 3-hydroxyacyl-[acyl-carrier-protein] dehydratase: BA022_07615.
24. trans-Tetradec-2-enoyl-[acp] <=> Tetradecanoyl-[acp]. Tetradecanoyl-[acp] + NAD+ <=> trans-Tetradec-2-enoyl-[acp] + NADH + H+ (R04966, EC 1.3.1.9). Catalysed by enoyl-[acyl-carrier protein] reductase I: BA022_03970. Alternatively: Tetradecanoyl-[acp] + NADP+ <=> trans-Tetradec-2-enoyl-[acp] + NADPH + H+ (R04967, EC 1.3.1.10). Catalysed by enoyl-[acyl-carrier protein] reductase I: BA022_03970.
25. Tetradecanoyl-[acp] + Malonyl-[acyl-carrier protein] => 3-Oxohexadecanoyl-[acp]. Tetradecanoyl-[acp] + Malonyl-[acyl-carrier protein] <=> 3-Oxohexadecanoyl-[acp] + CO2 + Acyl-carrier protein (R04968, EC 2.3.1.179, 2.3.1.41). Catalysed by 3-oxoacyl-[acyl-carrier-protein] synthase I: BA022_12210; 3-oxoacyl-[acyl-carrier-protein] synthase II: BA022_00605, BA022_06985.
26. 3-Oxohexadecanoyl-[acp] <=> (3R)-3-Hydroxypalmitoyl-[acyl-carrier protein]. (3R)-3-Hydroxypalmitoyl-[acyl-carrier protein] + NADP+ <=> 3-Oxohexadecanoyl-[acp] + NADPH + H+ (R04543, EC 1.1.1.100). Catalysed by 3-oxoacyl-[acyl-carrier protein] reductase: fabG, BA022_15720.
27. (3R)-3-Hydroxypalmitoyl-[acyl-carrier protein] <=> trans-Hexadec-2-enoyl-[acp]. (3R)-3-Hydroxypalmitoyl-[acyl-carrier protein] <=> trans-Hexadec-2-enoyl-[acp] + H2O (R04544, EC 4.2.1.59). Catalysed by 3-hydroxyacyl-[acyl-carrier protein] dehydratase / trans-2-decenoyl-[acyl-carrier protein] isomerase: BA022_12215; 3-hydroxyacyl-[acyl-carrier-protein] dehydratase: BA022_07615.
28. trans-Hexadec-2-enoyl-[acp] <=> Hexadecanoyl-[acp]. Hexadecanoyl-[acp] + NAD+ <=> trans-Hexadec-2-enoyl-[acp] + NADH + H+ (R04969, EC 1.3.1.9). Catalysed by enoyl-[acyl-carrier protein] reductase I: BA022_03970. Alternatively: Hexadecanoyl-[acp] + NADP+ <=> trans-Hexadec-2-enoyl-[acp] + NADPH + H+ (R04970, EC 1.3.1.10). Catalysed by enoyl-[acyl-carrier protein] reductase I: BA022_03970.

[Reaction sequence 2 (genes listed for only part of it)]
1. Acetyl-CoA <=> Malonyl-CoA. ATP + Acetyl-CoA + HCO3- <=> ADP + Orthophosphate + Malonyl-CoA (R00742, EC 6.4.1.2). Catalysed by acetyl-CoA carboxylase, biotin carboxylase subunit: BA022_17680, BA022_15275; acetyl-CoA carboxylase carboxyl transferase subunit alpha: BA022_02775; acetyl-CoA carboxylase carboxyl transferase subunit beta: BA022_00790; acetyl-CoA carboxylase biotin carboxyl carrier protein: BA022_17675.
2. Malonyl-CoA => Malonyl-[acyl-carrier protein]. Malonyl-CoA + Acyl-carrier protein <=> CoA + Malonyl-[acyl-carrier protein] (R01626, EC 2.3.1.39). Catalysed by [acyl-carrier-protein] S-malonyltransferase: BA022_00590.
3. From the substrate of step 1: Acetyl-CoA => Acetyl-[acyl-carrier protein]. Reaction R01624. No gene is listed for this step.
4. Acetyl-[acyl-carrier protein] + Malonyl-[acyl-carrier protein] => Acetoacetyl-[acp]. Reaction R04355 (BA022_12210, BA022_00605, BA022_06985), as in step 1 of reaction sequence 1.
* Alternative to steps 3-4: Acetyl-CoA + Malonyl-[acyl-carrier protein] => Acetoacetyl-[acp]. Acetyl-CoA + Malonyl-[acyl-carrier protein] <=> Acetoacetyl-[acp] + CoA + CO2 (R10707, EC 2.3.1.180). Catalysed by 3-oxoacyl-[acyl-carrier-protein] synthase III: BA022_00585.

[Further reactions]
* Hexadecanoic acid => Palmitoyl-CoA. ATP + Hexadecanoic acid + CoA <=> AMP + Palmitoyl-CoA + Diphosphate (R01280, EC 6.2.1.3). Catalysed by long-chain-fatty-acid---CoA ligase: BA022_06340, BA022_04870, BA022_12610, BA022_16095, BA022_12260, BA022_14330.
* Acyl-[acyl-carrier protein] + Malonyl-[acyl-carrier protein] => 3-Oxoacyl-[acyl-carrier protein]. Acyl-[acyl-carrier protein] + Malonyl-[acyl-carrier protein] <=> 3-Oxoacyl-[acyl-carrier protein] + CO2 + Acyl-carrier protein (R02768, EC 2.3.1.179, 2.3.1.41). Catalysed by 3-oxoacyl-[acyl-carrier-protein] synthase I: BA022_12210; 3-oxoacyl-[acyl-carrier-protein] synthase II: BA022_00605, BA022_06985.
* 3-Oxoacyl-[acyl-carrier protein] <=> (3R)-3-Hydroxyacyl-[acyl-carrier protein]. (3R)-3-Hydroxyacyl-[acyl-carrier protein] + NADP+ <=> 3-Oxoacyl-[acyl-carrier protein] + NADPH + H+ (R02767, EC 1.1.1.100). Catalysed by 3-oxoacyl-[acyl-carrier protein] reductase: fabG, BA022_15720.
* (3R)-3-Hydroxyacyl-[acyl-carrier protein] <=> trans-2,3-Dehydroacyl-[acyl-carrier protein]. (3R)-3-Hydroxyacyl-[acyl-carrier protein] <=> trans-2,3-Dehydroacyl-[acyl-carrier protein] + H2O (R10208, EC 4.2.1.59). Catalysed by 3-hydroxyacyl-[acyl-carrier protein] dehydratase / trans-2-decenoyl-[acyl-carrier protein] isomerase: BA022_12215; 3-hydroxyacyl-[acyl-carrier-protein] dehydratase: BA022_07615.
* trans-2,3-Dehydroacyl-[acyl-carrier protein] <=> Acyl-[acyl-carrier protein]. Acyl-[acyl-carrier protein] + NAD+ <=> trans-2,3-Dehydroacyl-[acyl-carrier protein] + NADH + H+ (R01403, EC 1.3.1.9). Catalysed by enoyl-[acyl-carrier protein] reductase I: BA022_03970.
* trans-2,3-Dehydroacyl-[acyl-carrier protein] <=> Acyl-[acyl-carrier protein]. Acyl-[acyl-carrier protein] + NADP+ <=> trans-2,3-Dehydroacyl-[acyl-carrier protein] + NADPH + H+ (R01404, EC 1.3.1.10). Catalysed by enoyl-[acyl-carrier protein] reductase I: BA022_03970.
* Hexadecanoyl-[acp] + Malonyl-[acyl-carrier protein] => 3-Oxostearoyl-[acp]. Hexadecanoyl-[acp] + Malonyl-[acyl-carrier protein] <=> 3-Oxostearoyl-[acp] + Acyl-carrier protein + CO2 (R07762, EC 2.3.1.179, 2.3.1.41). Catalysed by 3-oxoacyl-[acyl-carrier-protein] synthase I: BA022_12210; 3-oxoacyl-[acyl-carrier-protein] synthase II: BA022_00605, BA022_06985.
* 3-Oxostearoyl-[acp] <=> (3R)-3-Hydroxyoctadecanoyl-[acyl-carrier protein]. 3-Oxostearoyl-[acp] + NADPH + H+ <=> (3R)-3-Hydroxyoctadecanoyl-[acyl-carrier protein] + NADP+ (R07763, EC 1.1.1.100). Catalysed by 3-oxoacyl-[acyl-carrier protein] reductase: fabG, BA022_15720.
* (3R)-3-Hydroxyoctadecanoyl-[acyl-carrier protein] <=> (2E)-Octadecenoyl-[acp]. (3R)-3-Hydroxyoctadecanoyl-[acyl-carrier protein] <=> (2E)-Octadecenoyl-[acp] + H2O (R07764, EC 2.3.1.-, 4.2.1.-). Catalysed by 3-hydroxyacyl-[acyl-carrier-protein] dehydratase: BA022_07615.
* (2E)-Octadecenoyl-[acp] <=> Octadecanoyl-[acyl-carrier protein]. (2E)-Octadecenoyl-[acp] + NADH + H+ <=> Octadecanoyl-[acyl-carrier protein] + NAD+ (R07765, EC 1.3.1.9). Catalysed by enoyl-[acyl-carrier protein] reductase I: BA022_03970.
* trans-Dec-2-enoyl-[acp] <=> cis-Dec-3-enoyl-[acp] (R07639, EC 5.3.3.14). Catalysed by 3-hydroxyacyl-[acyl-carrier protein] dehydratase / trans-2-decenoyl-[acyl-carrier protein] isomerase: BA022_12215.
* Long-chain fatty acid => Long-chain acyl-CoA. ATP + Long-chain fatty acid + CoA <=> AMP + Diphosphate + Long-chain acyl-CoA (R00390, EC 6.2.1.3). Catalysed by long-chain-fatty-acid---CoA ligase: BA022_06340, BA022_04870, BA022_12610, BA022_16095, BA022_12260, BA022_14330.

[Other genes on the map]
* BA022_00600: acyl carrier protein [K02078]

Name of this pathway: Fatty acid biosynthesis - Diaphorobacter nitroreducens
KEGG pathway dpy00061
Class: Metabolism > Lipid metabolism

[Modules complete in this genome]
* beta-Oxidation, acyl-CoA synthesis (M00086)
* Fatty acid biosynthesis, initiation (M00082)
* Fatty acid biosynthesis, elongation (M00083)
